AGORA2 Burkholderia cenocepacia MC0 3: Terpenoid backbone biosynthesis
Organism: Burkholderia cenocepacia MC0 3
21 reactions and 21 genes.

- Glyceraldehyde 3-phosphate + H+ + Pyruvate → CO2 + 1-deoxy-D-xylulose 5-phosphate in the cytosol. 1-deoxy-D-xylulose 5-phosphate synthase (EC 4.1.3.37), encoded by 406425.4.4934.peg. MetaNetX MNXR55306.
- 1-deoxy-D-xylulose 5-phosphate + H+ + NADPH ⇌ 2-C-methyl-D-erythritol 4-phosphate + NADP+ in the cytosol. 1-deoxy-D-xylulose reductoisomerase, reversible (EC 1.1.1.267), encoded by BCENMC03_RS10250 or BLS50_RS14865. MetaNetX MNXR1818.
- 2-C-methyl-D-erythritol 4-phosphate + CTP + H+ → 4-(cytidine 5-diphospho)-2-C-methyl-D-erythritol + Diphosphate in the cytosol. 2-C-methyl-D-erythritol 4-phosphate cytidylyltransferase (EC 2.7.7.60), encoded by BCENMC03_RS09920 or ispD. MetaNetX MNXR69431.
- 4-(cytidine 5-diphospho)-2-C-methyl-D-erythritol + ATP → 2-phospho-4-(cytidine 5-diphospho)-2-C-methyl-D-erythritol + ADP + H+ in the cytosol. 4-(cytidine 5-diphospho)-2-C-methyl-D-erythritol kinase (EC 2.7.1.148), encoded by BCENMC03_RS14245. MetaNetX MNXR1102.
- 2-phospho-4-(cytidine 5-diphospho)-2-C-methyl-D-erythritol → 2-C-methyl-D-erythritol 2,4-cyclodiphosphate + CMP in the cytosol. 2-C-methyl-D-erythritol 2,4-cyclodiphosphate synthase (EC 4.6.1.12), encoded by BCENMC03_RS09915 or WP_006488015.1. MetaNetX MNXR3474.
- 2-C-methyl-D-erythritol 2,4-cyclodiphosphate + NADH → 1-hydroxy-2-methyl-2-(E)-butenyl 4-diphosphate + H2O + NAD+ in the cytosol. 2C-methyl-D-erythritol 2,4 cyclodiphosphate dehydratase (EC 1.17.7.1), encoded by BCENMC03_RS09245. MetaNetX MNXR55700.
- 1-hydroxy-2-methyl-2-(E)-butenyl 4-diphosphate + H+ + NADH → Dimethylallyl diphosphate + H2O + NAD+ in the cytosol. 1-hydroxy-2-methyl-2-(E)-butenyl 4-diphosphate reductase (dmpp) (EC 1.17.1.2), encoded by ispH or BCENMC03_RS12805 or BCENMC03_RS23705 or ispH. MetaNetX MNXR68731.
- Aspulvinone E + 2 Dimethylallyl diphosphate ⇌ Aspulvinone H + 2 Diphosphate in the cytosol. Dimethylallyl-diphosphate:aspulvinone-E dimethylallyltransferase, encoded by BCENMC03_RS03560.
- 1-hydroxy-2-methyl-2-(E)-butenyl 4-diphosphate + H+ + NADPH ⇌ Dimethylallyl diphosphate + H2O + NADP+ in the cytosol. 4-hydroxy-3-methylbut-2-enyl diphosphate reductase (NADP), reversible (EC 1.17.1.2), encoded by BCENMC03_RS12805 or ispH or BCENMC03_RS23705 or ispH. MetaNetX MNXR71767.
- Dimethylallyl diphosphate + Leachianone G ⇌ Diphosphate + Sophoraflavanone G in the cytosol. dimethylallyl-diphosphate:leachianone-G 2-dimethylallyltransferase, encoded by BCENMC03_RS31855 or BCENMC03_RS03735.
- 1-hydroxy-2-methyl-2-(E)-butenyl 4-diphosphate + H+ + NADH → H2O + Isopentenyl diphosphate + NAD+ in the cytosol. 1-hydroxy-2-methyl-2-(E)-butenyl 4-diphosphate reductase (ipdp) (EC 1.17.1.2), encoded by ispH or BCENMC03_RS23705 or ispH or BCENMC03_RS12805. MetaNetX MNXR55660.
- 2-trans,6-trans,10-trans-geranylgeranyl diphosphate(3-) + Isopentenyl diphosphate → all-trans-Pentaprenyl diphosphate + Diphosphate in the cytosol. geranylgeranyltranstransferase (EC 2.5.1.81), encoded by BCENMC03_RS02835 or BLS50_RS05865. MetaNetX MNXR71442.
- Isopentenyl diphosphate + all-trans-Pentaprenyl diphosphate → all-trans-Hexaprenyl diphosphate + Diphosphate in the cytosol. trans-pentaprenyltranstransferase (EC 2.5.1.90), encoded by BCENMC03_RS02835 or BLS50_RS05865. MetaNetX MNXR74519.
- all-trans-Hexaprenyl diphosphate + Isopentenyl diphosphate → all-trans-Heptaprenyl diphosphate + Diphosphate in the cytosol. trans-hexaprenyltranstransferase (EC 2.5.1.30), encoded by BCENMC03_RS02835 or BLS50_RS05865. MetaNetX MNXR69238.
- all-trans-Heptaprenyl diphosphate + Isopentenyl diphosphate → all-trans-Octaprenyl diphosphate + Diphosphate in the cytosol. all-trans-Heptaprenyltransferase (EC 2.5.1.90), encoded by BLS50_RS05865 or BCENMC03_RS02835. MetaNetX MNXR74518.
- 1-hydroxy-2-methyl-2-(E)-butenyl 4-diphosphate + H+ + NADPH → H2O + Isopentenyl diphosphate + NADP+ in the cytosol. isopentenyl-diphosphateNAD(P)+ oxidoreductase (EC 1.17.1.2), encoded by ispH or BCENMC03_RS23705 or BCENMC03_RS12805 or ispH. MetaNetX MNXR57060.
- 2 2-trans,6-trans,10-trans-geranylgeranyl diphosphate(3-) ⇌ Prephytoene diphosphate + Diphosphate in the cytosol. geranylgeranyltransferase (EC 2.5.1.32), encoded by BCENMC03_RS09875 or BCENMC03_RS22930. MetaNetX MNXR71200.
- Prephytoene diphosphate ⇌ Phytoene + Diphosphate in the cytosol. geranylgeranyltransferase (EC 2.5.1.32), encoded by BCENMC03_RS09875 or BCENMC03_RS22930. MetaNetX MNXR8603.
- Prephytoene diphosphate ⇌ 15-cis-Phytoene + Diphosphate in the cytosol. geranylgeranyltransferase (EC 2.5.1.32), encoded by BCENMC03_RS09875 or BCENMC03_RS22930. MetaNetX MNXR15602.
- H2O + O2 + Prenyl-L-cysteine → L-cysteine + Hydrogen peroxide + Prenal in the cytosol. S-prenyl-L-cysteine:oxygen oxidoreductase, encoded by WP_012329109.1 or WP_012337203.1.
- 4-hydroxybenzoate + all-trans-Nonaprenyl diphosphate; solanesyl diphosphate ⇌ Nonaprenyl-4-hydroxybenzoate + Diphosphate in the cytosol. solanesyl-diphosphate:4-hydroxybenzoate nonaprenyltransferase, encoded by BCENMC03_RS03560.

Genes: BCENMC03_RS14245, BCENMC03_RS03560, ispH, BCENMC03_RS12805, BCENMC03_RS23705, BCENMC03_RS10250, BLS50_RS14865, 406425.4.4934.peg, BCENMC03_RS09875, BCENMC03_RS22930, BCENMC03_RS02835, BLS50_RS05865, BCENMC03_RS31855, BCENMC03_RS03735, BCENMC03_RS09245, BCENMC03_RS09915, WP_006488015.1, BCENMC03_RS09920, ispD, WP_012329109.1, WP_012337203.1